Dimethylallyl diphosphate biosynthesis in Lysobacter enzymogenes

Class: Isoprenoid biosynthesis. Proteins placed by automatic annotation (unreviewed entries).

Sub-pathway: dimethylallyl diphosphate from (2E)-4-hydroxy-3-methylbutenyl diphosphate
Step 1 of 1: 4-hydroxy-3-methylbut-2-enyl diphosphate reductase (EC 1.17.7.4). Genes: ispH (GLE_3284, A0A0S2DIZ6)
  isopentenyl diphosphate + 2 oxidized [2Fe-2S]-[ferredoxin] + H2O = (2E)-4-hydroxy-3-methylbut-2-enyl diphosphate + 2 reduced [2Fe-2S]-[ferredoxin] + 2 H(+) [RHEA:24488]
  dimethylallyl diphosphate + 2 oxidized [2Fe-2S]-[ferredoxin] + H2O = (2E)-4-hydroxy-3-methylbut-2-enyl diphosphate + 2 reduced [2Fe-2S]-[ferredoxin] + 2 H(+) [RHEA:24825]
